Organism: Lachancea thermotolerans CBS 6340. Proteins placed by automatic annotation (unreviewed entries).

Sub-pathway: isopentenyl diphosphate from (R)-mevalonate
Step 1 of 3: mevalonate kinase (EC 2.7.1.36). Genes: KLTH0D12232g (C5DF50)
  (R)-mevalonate + ATP = (R)-5-phosphomevalonate + ADP + H(+) [RHEA:17065]
Step 2 of 3: phosphomevalonate kinase (EC 2.7.4.2). Genes: KLTH0D12672g (C5DF69)
  (R)-5-phosphomevalonate + ATP = (R)-5-diphosphomevalonate + ADP [RHEA:16341]
Step 3 of 3: diphosphomevalonate decarboxylase (EC 4.1.1.33). Genes: KLTH0A07238g (C5DC24)
  (R)-5-diphosphomevalonate + ATP = isopentenyl diphosphate + ADP + CO2 + phosphate [RHEA:23732]

Pathway: isopentenyl diphosphate biosynthesis via mevalonate pathway (isoprenoid biosynthesis) in Lachancea thermotolerans CBS 6340.
